One subsystem of AGORA2 Streptococcus mitis SPAR10, a genome-scale metabolic model of Streptococcus mitis SPAR10, version 2.01: 6 reactions and 5 genes.

- ATP + myo-inositol 1,3,4,6-tetrakisphosphate(8-) => ADP + H+ + myo-inositol 1,3,4,5,6-pentakisphosphate(10-) in the cytosol. ATP:1D-Myo-Inositol-1, 3, 4, 6-Tetrakisphosphate 5-Phosphotransferase (EC 2.7.1.140), encoded by WP_004253575.1 or SPAR10_RS09500.
- H2O + myo-inositol hexakisphosphate(12-) <=> myo-inositol 1,3,4,5,6-pentakisphosphate(10-) + phosphate in the cytosol. myo-Inositol-hexakisphosphate 6-phosphohydrolase, encoded by SPAR10_RS09405.
- H2O + 1D-myo-inositol 1-phosphate(2-) => myo-inositol + phosphate in the cytosol. Myo-Inositol 1-Phosphatase (EC 3.1.3.25), encoded by SPAR10_RS07500.
- H2O + 1D-myo-inositol 3-phosphate(2-) => myo-inositol + phosphate in the cytosol. Myo-Inositol 3-Phosphatase (EC 3.1.3.25), encoded by SPAR10_RS07500.
- H2O + 1D-myo-inositol 4-phosphate(2-) => myo-inositol + phosphate in the cytosol. Myo-Inositol 4-Phosphatase (EC 3.1.3.25), encoded by SPAR10_RS07500.
- ATP + 1-phosphatidyl-1D-myo-inositol 4-phosphate(3-) <=> ADP + H+ + phosphatidylinositol 4,5-bisphosphate in the cytosol. ATP:1-phosphatidyl-1D-myo-inositol-4-phosphate 5-phosphotransferase, encoded by WP_004252244.1.

Subsystem: Inositol phosphate metabolism